Dimethylallyl diphosphate biosynthesis in Saccharomonospora glauca K62

Class: Isoprenoid biosynthesis. Proteins placed by automatic annotation (unreviewed entries).

Sub-pathway: dimethylallyl diphosphate from (2E)-4-hydroxy-3-methylbutenyl diphosphate
Step 1 of 1: 4-hydroxy-3-methylbut-2-enyl diphosphate reductase (EC 1.17.7.4). Genes: ispH (SacglDRAFT_03518, I1D603)
  dimethylallyl diphosphate + 2 oxidized [2Fe-2S]-[ferredoxin] + H2O = (2E)-4-hydroxy-3-methylbut-2-enyl diphosphate + 2 reduced [2Fe-2S]-[ferredoxin] + 2 H(+) [RHEA:24825]
  isopentenyl diphosphate + 2 oxidized [2Fe-2S]-[ferredoxin] + H2O = (2E)-4-hydroxy-3-methylbut-2-enyl diphosphate + 2 reduced [2Fe-2S]-[ferredoxin] + 2 H(+) [RHEA:24488]

Sub-pathway: dimethylallyl diphosphate from isopentenyl diphosphate
Step 1 of 1: isopentenyl-diphosphate Delta-isomerase (EC 5.3.3.2). Genes: idi (SacglDRAFT_04143, I1D7Q0)
  isopentenyl diphosphate = dimethylallyl diphosphate [RHEA:23284]
